Organism: Pelagivirga sediminicola. Proteins placed by automatic annotation (unreviewed entries).

Member: lipid IVA 3-deoxy-D-manno-octulosonic acid transferase (EC 2.4.99.12). Genes: DC366_10420 (A0A2T7G6K2), DC366_02830 (A0A2T7GCF1)
  lipid IVA (E. coli) + CMP-3-deoxy-beta-D-manno-octulosonate = alpha-Kdo-(2->6)-lipid IVA (E. coli) + CMP + H(+) [RHEA:28066]

Pathway: LPS core biosynthesis (bacterial outer membrane biogenesis) in Pelagivirga sediminicola.
